Organism: Paraburkholderia polaris. Proteins placed by automatic annotation (unreviewed entries).

Member: molybdopterin synthase (EC 2.8.1.12). Genes: HHL24_06225 (A0A848IDC5), moaE (HHL24_16290, A0A848IHY6)
  2 [molybdopterin-synthase sulfur-carrier protein]-C-terminal-Gly-aminoethanethioate + cyclic pyranopterin phosphate + H2O = molybdopterin + 2 [molybdopterin-synthase sulfur-carrier protein]-C-terminal Gly-Gly + 2 H(+) [RHEA:26333]
Member: molybdopterin adenylyltransferase (EC 2.7.7.75). Genes: mog (HHL24_11825, A0A848IAQ3)
  molybdopterin + ATP + H(+) = adenylyl-molybdopterin + diphosphate [RHEA:31331]
Member: molybdopterin molybdotransferase (EC 2.10.1.1). Genes: HHL24_12040 (A0A848IB98), HHL24_16300 (A0A848IJC4)
  adenylyl-molybdopterin + molybdate = Mo-molybdopterin + AMP + H(+) [RHEA:35047]
Member: GTP 3',8-cyclase (EC 4.1.99.22). Genes: moaA (HHL24_12050, A0A848I8N2), moaA (HHL24_06220, A0A848IAL3)
  GTP + AH2 + S-adenosyl-L-methionine = (8S)-3',8-cyclo-7,8-dihydroguanosine 5'-triphosphate + 5'-deoxyadenosine + L-methionine + A + H(+) [RHEA:49576]
Member: cyclic pyranopterin monophosphate synthase (EC 4.6.1.17). Genes: moaC (HHL24_09255, A0A848I6V1)
  (8S)-3',8-cyclo-7,8-dihydroguanosine 5'-triphosphate = cyclic pyranopterin phosphate + diphosphate [RHEA:49580]

Pathway: molybdopterin biosynthesis (cofactor biosynthesis) in Paraburkholderia polaris.
